Peptidoglycan biosynthesis in Roseicyclus persicicus

Class: Cell wall biogenesis. Proteins placed by automatic annotation (unreviewed entries).

Member: D-alanine--D-alanine ligase (EC 6.3.2.4). Genes: ddl (HCU73_04605, A0A7X6GWU9)
  2 D-alanine + ATP = D-alanyl-D-alanine + ADP + phosphate + H(+) [RHEA:11224]
Member: UDP-N-acetylmuramate dehydrogenase (EC 1.3.1.98). Genes: murB (HCU73_04600, A0A7X6GWX0)
  UDP-N-acetyl-alpha-D-muramate + NADP(+) = UDP-N-acetyl-3-O-(1-carboxyvinyl)-alpha-D-glucosamine + NADPH + H(+) [RHEA:12248]
Member: glutamate racemase (EC 5.1.1.3). Genes: murI (HCU73_16760, A0A7X6H1C4)
  L-glutamate = D-glutamate [RHEA:12813]
Member: UDP-N-acetylmuramoyl-L-alanine--D-glutamate ligase (EC 6.3.2.9). Genes: murD (HCU73_04560, A0A7X6GYI9)
  UDP-N-acetyl-alpha-D-muramoyl-L-alanine + D-glutamate + ATP = UDP-N-acetyl-alpha-D-muramoyl-L-alanyl-D-glutamate + ADP + phosphate + H(+) [RHEA:16429]
Member: UDP-N-acetylglucosamine 1-carboxyvinyltransferase (EC 2.5.1.7). Genes: murA (HCU73_05130, A0A7X6JWR3)
  phosphoenolpyruvate + UDP-N-acetyl-alpha-D-glucosamine = UDP-N-acetyl-3-O-(1-carboxyvinyl)-alpha-D-glucosamine + phosphate [RHEA:18681]
Member: UDP-N-acetylmuramate--L-alanine ligase (EC 6.3.2.8). Genes: murC (HCU73_04580, A0A7X6JVZ3)
  UDP-N-acetyl-alpha-D-muramate + L-alanine + ATP = UDP-N-acetyl-alpha-D-muramoyl-L-alanine + ADP + phosphate + H(+) [RHEA:23372]
Member: UDP-N-acetylmuramoyl-L-alanyl-D-glutamate--2,6-diaminopimelate ligase (EC 6.3.2.13). Genes: murE (HCU73_04530, A0A7X6GWT7)
  UDP-N-acetyl-alpha-D-muramoyl-L-alanyl-D-glutamate + meso-2,6-diaminopimelate + ATP = UDP-N-acetyl-alpha-D-muramoyl-L-alanyl-gamma-D-glutamyl-meso-2,6-diaminopimelate + ADP + phosphate + H(+) [RHEA:23676]
Member: peptidoglycan glycosyltransferase (EC 2.4.99.28). Genes: rodA (HCU73_00810, A0A7X6GVF9), mtgA (HCU73_11230, A0A7X6GZD0), pbpC (HCU73_11165, A0A7X6GZD3), HCU73_11885 (A0A7X6H0W9), HCU73_17480 (A0A7X6H1M4)
  [GlcNAc-(1->4)-Mur2Ac(oyl-L-Ala-gamma-D-Glu-L-Lys-D-Ala-D-Ala)](n)-di-trans,octa-cis-undecaprenyl diphosphate + beta-D-GlcNAc-(1->4)-Mur2Ac(oyl-L-Ala-gamma-D-Glu-L-Lys-D-Ala-D-Ala)-di-trans,octa-cis-undecaprenyl diphosphate = [GlcNAc-(1->4)-Mur2Ac(oyl-L-Ala-gamma-D-Glu-L-Lys-D-Ala-D-Ala)](n+1)-di-trans,octa-cis-undecaprenyl diphosphate + di-trans,octa-cis-undecaprenyl diphosphate + H(+) [RHEA:23708]
Member: UDP-N-acetylmuramoyl-tripeptide--D-alanyl-D-alanine ligase (EC 6.3.2.10). Genes: murF (HCU73_04535, A0A7X6GWZ2)
  D-alanyl-D-alanine + UDP-N-acetyl-alpha-D-muramoyl-L-alanyl-gamma-D-glutamyl-meso-2,6-diaminopimelate + ATP = UDP-N-acetyl-alpha-D-muramoyl-L-alanyl-gamma-D-glutamyl-meso-2,6-diaminopimeloyl-D-alanyl-D-alanine + ADP + phosphate + H(+) [RHEA:28374]
Member: phospho-N-acetylmuramoyl-pentapeptide-transferase (EC 2.7.8.13). Genes: mraY (HCU73_04540, A0A7X6GY92)
  UDP-N-acetyl-alpha-D-muramoyl-L-alanyl-gamma-D-glutamyl-meso-2,6-diaminopimeloyl-D-alanyl-D-alanine + di-trans,octa-cis-undecaprenyl phosphate = di-trans,octa-cis-undecaprenyl diphospho-N-acetyl-alpha-D-muramoyl-L-alanyl-D-glutamyl-meso-2,6-diaminopimeloyl-D-alanyl-D-alanine + UMP [RHEA:28386]
Member: undecaprenyldiphospho-muramoylpentapeptide beta-N-acetylglucosaminyltransferase (EC 2.4.1.227). Genes: murG (HCU73_04575, A0A7X6GZ09)
  di-trans,octa-cis-undecaprenyl diphospho-N-acetyl-alpha-D-muramoyl-L-alanyl-D-glutamyl-meso-2,6-diaminopimeloyl-D-alanyl-D-alanine + UDP-N-acetyl-alpha-D-glucosamine = di-trans,octa-cis-undecaprenyl diphospho-[N-acetyl-alpha-D-glucosaminyl-(1->4)]-N-acetyl-alpha-D-muramoyl-L-alanyl-D-glutamyl-meso-2,6-diaminopimeloyl-D-alanyl-D-alanine + UDP + H(+) [RHEA:31227]
Other members. Genes: murJ (HCU73_05825, A0A7X6GXC8), HCU73_07455 (A0A7X6GXW3), HCU73_13115 (A0A7X6H047), HCU73_13345 (A0A7X6H1G4), HCU73_16560 (A0A7X6H3N8), HCU73_11210 (A0A7X6JX53), HCU73_11200 (A0A7X6JZG8)
